EMBL GEMs Amycolatopsis saalfeldensis DSM 44993: Alternate Carbon Metabolism
Organism: Amycolatopsis saalfeldensis DSM 44993
112 reactions and 123 genes.
The model file names no subsystems; reactions are grouped by the subsystem or pathway that their identifiers have in BiGG, VMH, KEGG or MetaCyc, so a group may be only a fragment of its pathway.

reaction | equation | compartment | EC | gene rule | PMID
2hh24dd hydratase | H2O + 2-Hydroxyhepta-2-4-dienedioate → 2,4-Dihydroxyhept-2-enedioate | cytosol | - | WP_091617224.1 or WP_091618479.1 | -
2,4-dihydroxyhept-2-ene-1,7-dioic acid aldolase | 2,4-Dihydroxyhept-2-enedioate → Pyruvate + Succinic semialdehyde | cytosol | 4.1.2.52 | WP_091615998.1 | -
2-dehydro-3-deoxy-6-phosphogalactonate aldolase | 2-Dehydro-3-deoxy-D-galactonate 6-phosphate ⇌ Glyceraldehyde 3-phosphate + Pyruvate | cytosol | 4.1.2.55 | - | -
3-hydroxycinnamate hydroxylase | 3-hydroxycinnamic acid + H+ + NADH + O2 → 2,3-dihydroxicinnamic acid + H2O + NAD+ | cytosol | 1.14.13.127 | WP_091614107.1 | -
2,3-dihydroxycinnamate 1,2-dioxygenase | 2,3-dihydroxicinnamic acid + O2 → H+ + 2-hydroxy-6-ketononatrienedioate | cytosol | 1.13.11.16 | - | -
2-hydroxy-6-ketononotrienedioate hydrolase | H2O + 2-hydroxy-6-ketononatrienedioate → Fumarate + H+ + 2-Oxopent-4-enoate | cytosol | 3.7.1.14 | WP_091617794.1 | -
2-oxopent-4-enoate hydratase | H2O + 2-Oxopent-4-enoate → 4-Hydroxy-2-oxopentanoate | cytosol | 4.2.1.80 | WP_091617224.1 | -
4-hydroxy-2-oxopentanoate aldolase | 4-Hydroxy-2-oxopentanoate → Acetaldehyde + Pyruvate | cytosol | 4.1.3.39 | WP_091613120.1 or WP_091628965.1 | -
Aldehyde dehydrogenase (acetaldehyde, NAD) | Acetaldehyde + H2O + NAD+ → Acetate + 2 H+ + NADH | cytosol | 1.2.1.5 | WP_091612603.1 or WP_091616387.1 or WP_091620118.1 or WP_091620808.1 or WP_091624131.1 or WP_091625217.1 or WP_091627726.1 or WP_091627773.1 or (WP_091620118.1 and WP_091620902.1) | -
Aldehyde dehydrogenase (acetaldehyde, NADP) | Acetaldehyde + H2O + NADP+ → Acetate + 2 H+ + NADPH | cytosol | 1.2.1.5 | WP_091612603.1 | -
3-(3-hydroxy-phenyl)propionate hydroxylase | 3-(3-hydroxy-phenyl)propionate + H+ + NADH + O2 → 3-(2,3-Dihydroxyphenyl)propanoate + H2O + NAD+ | cytosol | 1.14.13.127 | WP_091614107.1 | -
2,3-dihydroxypheylpropionate 1,2-dioxygenase | 3-(2,3-Dihydroxyphenyl)propanoate + O2 → H+ + 2-Hydroxy-6-oxonona-2,4-diene-1,9-dioate | cytosol | 1.13.11.16 | - | -
2-hydroxy-6-ketonona-2,4-dienedioic acid hydrolase | H2O + 2-Hydroxy-6-oxonona-2,4-diene-1,9-dioate → H+ + 2-Oxopent-4-enoate + Succinate | cytosol | 3.7.1.14 | WP_091617794.1 | -
5-dehydro-D-gluconate reductase | 5-Dehydro-D-gluconate + H+ + NADPH ⇌ D-Gluconate + NADP+ | cytosol | 1.1.1.69 | WP_091615047.1 or WP_091626761.1 or WP_091628781.1 | -
Gluconokinase | ATP + D-Gluconate → 6-Phospho-D-gluconate + ADP + H+ | cytosol | 2.7.1.12 | WP_091619025.1 or WP_091626022.1 | -
Arbutin 6-phosphate glucohydrolase | Arbutin 6-phosphate + H2O → D-Glucose 6-phosphate + Hydroquinone | cytosol | 3.2.1.86 | WP_091612247.1 or WP_091626031.1 | -
Phosphoglucomutase | D-Glucose 1-phosphate ⇌ D-Glucose 6-phosphate | cytosol | 5.4.2.5 | - | -
Alpha,alpha-trehalose-phosphate synthase (UDP-forming) | D-Glucose 6-phosphate + UDPglucose → H+ + Alpha,alpha'-Trehalose 6-phosphate + UDP | cytosol | 2.4.1.15 | WP_091617500.1 | -
Trehalose-phosphatase | H2O + Alpha,alpha'-Trehalose 6-phosphate → Phosphate + Trehalose | cytosol | 3.1.3.12 | WP_091617202.1 | -
Maltose trehalose isomerase | Trehalose ⇌ Maltose | cytosol | 5.4.99.16 | WP_091627792.1 or WP_091627854.1 | -
Amylomaltase (maltotriose) | Maltose + Maltotriose → D-Glucose + Maltotetraose | cytosol | 2.4.1.25 | WP_091627784.1 | -
Xylose isomerase | D-Glucose ⇌ D-Fructose | cytosol | 5.3.1.5 | WP_091619560.1 | -
Hexokinase (D-fructose:ATP) | ATP + D-Fructose → ADP + D-Fructose 6-phosphate + H+ | cytosol | 2.7.1.4 | WP_091617379.1 or WP_091626879.1 | -
Mannose-6-phosphate isomerase | D-Mannose 6-phosphate ⇌ D-Fructose 6-phosphate | cytosol | 5.3.1.8 | WP_091611979.1 or WP_091618427.1 or WP_091622115.1 | -
Amylomaltase (maltotetraose) | Maltose + Maltotetraose → D-Glucose + Maltopentaose | cytosol | 2.4.1.25 | WP_091627784.1 | -
Amylomaltase (maltopentaose) | Maltose + Maltopentaose → D-Glucose + Maltohexaose | cytosol | 2.4.1.25 | WP_091627784.1 | -
Amylomaltase (maltohexaose) | Maltose + Maltohexaose → D-Glucose + Maltoheptaose | cytosol | 2.4.1.25 | WP_091627784.1 | -
Maltodextrin glucosidase (maltoheptaose) | H2O + Maltoheptaose → D-Glucose + Maltohexaose | cytosol | 3.2.1.20 | WP_091616041.1 | -
Maltodextrin glucosidase (maltohexaose) | H2O + Maltohexaose → D-Glucose + Maltopentaose | cytosol | 3.2.1.20 | WP_091616041.1 | -
Maltodextrin glucosidase (maltopentaose) | H2O + Maltopentaose → D-Glucose + Maltotetraose | cytosol | 3.2.1.74 | WP_091616041.1 | -
Maltodextrin glucosidase (maltotetraose) | H2O + Maltotetraose → D-Glucose + Maltotriose | cytosol | - | WP_091616041.1 | -
Maltodextrin glucosidase (maltotriose) | H2O + Maltotriose → D-Glucose + Maltose | cytosol | 3.2.1.20 | WP_091616041.1 | -
Maltodextrin phosphorylase (maltopentaose) | Maltopentaose + Phosphate ⇌ D-Glucose 1-phosphate + Maltotetraose | cytosol | 2.4.1.1 | - | -
UDPglucose--hexose-1-phosphate uridylyltransferase | Alpha-D-Galactose 1-phosphate + UDPglucose ⇌ D-Glucose 1-phosphate + UDPgalactose | cytosol | 2.7.7.12 | - | -
UDPglucose 4-epimerase | UDPglucose ⇌ UDPgalactose | cytosol | 5.1.3.2 | WP_091617474.1 or WP_091617914.1 or WP_091618356.1 or WP_091618436.1 or WP_091621568.1 or WP_091621918.1 or WP_091627752.1 | -
N-acetylmuramate 6-phosphate hydrolase | N-acetylmuramate 6-phosphate + H2O → N-Acetyl-D-glucosamine 6-phosphate + D-Lactate | cytosol | 4.2.1.126 | WP_091626920.1 | -
N-acetylglucosamine-6-phosphate deacetylase | N-Acetyl-D-glucosamine 6-phosphate + H2O → Acetate + D-Glucosamine 6-phosphate | cytosol | 3.5.1.25 | WP_091625072.1 | -
N-acetylmannosamine 6-phosphate epimerase | N-Acetyl-D-mannosamine 6-phosphate ⇌ N-Acetyl-D-glucosamine 6-phosphate | cytosol | 5.1.3.9 | - | -
Alcohol dehydrogenase (methanol) | Methanol + NAD+ ⇌ Formaldehyde + H+ + NADH | cytosol | 1.1.1.244 | WP_091618243.1 | -
Alcohol dehydrogenase (glycerol) | D-Glyceraldehyde + H+ + NADH ⇌ Glycerol + NAD+ | cytosol | 1.1.1.72 | WP_091618243.1 or WP_091622978.1 or WP_091627775.1 | -
Glycerol kinase | ATP + Glycerol → ADP + Glycerol 3-phosphate + H+ | cytosol | 2.7.1.30 | WP_091624242.1 | -
Alcohol dehydrogenase (butanol) | NAD+ + Butanol ⇌ Butanal + H+ + NADH | cytosol | 1.1.1, 1.1.1.- | WP_091618243.1 | -
Aldehyde dehydrogenase (butanal, NAD) | Butanal + H2O + NAD+ → Butyrate (n-C4:0) + 2 H+ + NADH | cytosol | - | WP_091624131.1 | -
Aldehyde dehydrogenase (phenylacetaldehyde, NAD) | H2O + NAD+ + Phenylacetaldehyde ⇌ 2 H+ + NADH + Phenylacetic acid | cytosol | 1.2.1.5 | WP_091620902.1 or WP_091623360.1 | -
Phenylacetate-CoA ligase | ATP + CoA + Phenylacetic acid → AMP + Phenylacetyl-CoA + Diphosphate | cytosol | 6.2.1.30 | WP_091622194.1 | -
Ring 1,2-phenylacetyl-CoA epoxidase (NADPH) | H+ + NADPH + O2 + Phenylacetyl-CoA → H2O + NADP+ + Ring 1,2-epoxyphenylacetyl-CoA | cytosol | - | - | -
Ring 1,2-epoxyphenylacetyl-CoA isomerase (oxepin-CoA forming) | Ring 1,2-epoxyphenylacetyl-CoA ⇌ 2-oxepin-2(3H)-ylideneacetyl-CoA | cytosol | - | WP_091626245.1 | -
Oxepin-CoA hydrolase/ 3-oxo-5,6-dehydrosuberyl-CoA semialdehyde dehydrogenase (NADP+) | 2-oxepin-2(3H)-ylideneacetyl-CoA + 2 H2O + NADP+ → 3-oxo-5,6-dehydrosuberyl-CoA + 2 H+ + NADPH | cytosol | - | WP_091622191.1 | -
3-oxo-5,6-dehydrosuberyl-CoA thiolase | 3-oxo-5,6-dehydrosuberyl-CoA + CoA → 2,3-dehydroadipyl-CoA + Acetyl-CoA | cytosol | 2.3.1.223 | WP_091623449.1 and WP_091626245.1 | -
2,3-dehydroadipyl-CoA hydratase | 2,3-dehydroadipyl-CoA + H2O ⇌ (3S)-3-Hydroxyadipyl-CoA | cytosol | 4.2.1.17 | WP_091617841.1 or WP_091627318.1 or WP_091629323.1 | -
3-hydroxyadipyl-CoA dehydrogenase (NAD+) | (3S)-3-Hydroxyadipyl-CoA + NAD+ ⇌ H+ + NADH + 3-Oxoadipyl-CoA | cytosol | 1.1.1.35 | WP_091627134.1 | -
Aldehyde dehydrogenase (propanal, NADP) | H2O + NADP+ + Propanal → 2 H+ + NADPH + Propionate (n-C3:0) | cytosol | - | WP_091612603.1 | -
Acetate-CoA ligase (ADP-forming) | ATP + CoA + Propionate (n-C3:0) → ADP + Phosphate + Propanoyl-CoA | cytosol | 6.2.1.13 | WP_091620964.1 | -
Allantoate amidohydrolase | Allantoate + 2 H+ + 2 H2O → CO2 + 2 Ammonium + (-)-Ureidoglycolate | cytosol | 3.5.3.9 | WP_091620445.1 | -
N-acetyl-D-mannosamine kinase | N-Acetyl-D-mannosamine + ATP → N-Acetyl-D-mannosamine 6-phosphate + ADP + H+ | cytosol | 2.7.1.60 | WP_091615025.1 | -
L-arabinose isomerase | L-Arabinose ⇌ L-Ribulose | cytosol | 5.3.1.4 | WP_091613798.1 | -
L-ribulokinase (L-ribulose) | ATP + L-Ribulose → ADP + H+ + L-Ribulose 5-phosphate | cytosol | 2.7.1.16 | WP_091613803.1 or WP_091617006.1 | -
L-ribulose-phosphate 4-epimerase | L-Ribulose 5-phosphate ⇌ D-Xylulose 5-phosphate | cytosol | 5.1.3.4 | WP_091613800.1 | -
Arginine deiminase | L-Arginine + H2O → L-Citrulline + Ammonium | cytosol | 3.5.3.6 | WP_091618607.1 or WP_091621327.1 | -
6-phospho-beta-glucosidase | H2O + 6pgg c → D-Glucose 6-phosphate + D-Glucose | cytosol | - | WP_091626031.1 | -
3,5-cyclic-nucleotide phosphodiesterase | H2O + Cyclic diguanosine monophosphate → H+ + 5-Phosphoguanylyl(3->5)guanosine | cytosol | - | WP_091611577.1 or WP_091613054.1 or WP_091618260.1 or WP_091618954.1 or WP_091629727.1 | -
Cytidine hydrolase | Cytidine + H2O → Cytosine + D-Ribose | cytosol | 3.2.2.8 | WP_091622038.1 | -
Ribokinase | ATP + D-Ribose → ADP + H+ + Alpha-D-Ribose 5-phosphate | cytosol | 2.7.1.15 | WP_091623060.1 or WP_091624557.1 | -
Diacetylchitobiose-6-phosphate hydrolase | Diacetylchitobiose-6-phosphate + H2O → N-Acetyl-D-glucosamine + N-Acetyl-D-glucosamine 6-phosphate | cytosol | - | WP_091626031.1 | -
D(-)-tartrate dehydratase | D-tartrate → H2O + Oxaloacetate | cytosol | 4.2.1.81 | WP_091617857.1 or WP_091620657.1 | -
L-fucose isomerase | L-Fucose ⇌ L-fuculose | cytosol | 5.3.1.3 | WP_091615111.1 | -
L-fuculokinase | ATP + L-fuculose → ADP + L-Fuculose 1-phosphate + H+ | cytosol | 2.7.1.51 | - | -
L-fuculose 1-phosphate aldolase | L-Fuculose 1-phosphate ⇌ Dihydroxyacetone phosphate + L-Lactaldehyde | cytosol | 4.1.2.17 | WP_091617189.1 | -
Rhamnulose-1-phosphate aldolase | L-Rhamnulose 1-phosphate ⇌ Dihydroxyacetone phosphate + L-Lactaldehyde | cytosol | 4.1.2.19 | - | -
Lactaldehyde dehydrogenase | H2O + L-Lactaldehyde + NAD+ → 2 H+ + L-Lactate + NADH | cytosol | 1.2.1.22 | WP_091612603.1 or WP_091623898.1 or WP_091624131.1 or WP_091627773.1 or WP_091627775.1 | -
Lacaldehyde reductase (S-propane-1,2-diol forming) | H+ + L-Lactaldehyde + NADH ⇌ (S)-Propane-1,2-diol + NAD+ | cytosol | 1.1.1.77 | WP_091620118.1 or WP_091621237.1 | -
Fructose-1-phosphate kinase | ATP + D-Fructose 1-phosphate → ADP + D-Fructose 1,6-bisphosphate + H+ | cytosol | 2.7.1.56 | WP_091613144.1 | -
L-galactonate oxidoreductase | L-Galactonate + NAD+ → H+ + NADH + D-Tagaturonate | cytosol | 1.1.1. | WP_091614210.1 | -
Glucuronate isomerase (D-galacturonate) | D-Galacturonate ⇌ D-Tagaturonate | cytosol | 5.3.1.12 | - | -
Galactonate dehydratase | D-Galactonate → 2-Dehydro-3-deoxy-D-galactonate + H2O | cytosol | 4.2.1.6 | WP_091625189.1 | -
2-dehydro-3-deoxygalactonokinase | 2-Dehydro-3-deoxy-D-galactonate + ATP → 2-Dehydro-3-deoxy-D-galactonate 6-phosphate + ADP + H+ | cytosol | 2.7.1.58 | - | -
A-galactosidase (melibiose) | H2O + Melibiose → D-Galactose + D-Glucose | cytosol | 3.2.1.22 | WP_091616041.1 or WP_091623439.1 or WP_091625175.1 | -
Galactokinase | ATP + D-Galactose ⇌ ADP + Alpha-D-Galactose 1-phosphate + H+ | cytosol | 2.7.1.6 | WP_091617705.1 | -
Hydroxypyruvate isomerase | Hydroxypyruvate ⇌ 2-Hydroxy-3-oxopropanoate | cytosol | 5.3.1.22 | WP_091614047.1 | -
Tartronate semialdehyde reductase | 2-Hydroxy-3-oxopropanoate + H+ + NADH ⇌ (R)-Glycerate + NAD+ | cytosol | 1.1.1.60 | WP_091614045.1 or WP_091620797.1 | -
Hydroxypyruvate reductase (NADH) | H+ + Hydroxypyruvate + NADH → (R)-Glycerate + NAD+ | cytosol | 1.1.1.81 | WP_091619149.1 or WP_091623436.1 or WP_091629082.1 | -
Hydroxypyruvate reductase (NADPH) | H+ + Hydroxypyruvate + NADPH → (R)-Glycerate + NADP+ | cytosol | 1.1.1.81 | WP_091629082.1 | -
Ketoinositol reductase | Myo-Inositol + NADP+ ⇌ H+ + NADPH + 2-Inosose | cytosol | - | WP_091615249.1 or WP_091626778.1 | -
B-galactosidase | H2O + Lactose → D-Galactose + D-Glucose | cytosol | 3.2.1.23 | WP_091614013.1 or WP_091615227.1 or WP_091618137.1 or WP_091622785.1 | -
B-galactosidase | H2O + Lactose → D-Galactose + D-Glucose | periplasm | 3.2.1.23 | WP_091622785.1 | -
Malate decarboxylating oxidoreductase (decarboxylating) | D-Malate + NAD+ → CO2 + NADH + Pyruvate | cytosol | 1.1.1.83 | WP_091611739.1 or WP_091616886.1 | -
Methylmalonyl-CoA mutase | Succinyl-CoA → (S)-Methylmalonyl-CoA | cytosol | - | WP_091611456.1 | -
Methylmalonyl-CoA epimerase | (R)-Methylmalonyl-CoA ⇌ (S)-Methylmalonyl-CoA | cytosol | 5.1.99.1 | WP_091615334.1 or WP_091622154.1 | -
Methylmalonyl-CoA mutase | Succinyl-CoA → (R)-Methylmalonyl-CoA | cytosol | 5.4.99.2 | WP_091611456.1 or (WP_091624220.1 and WP_091624368.1) | -
Phosphoglycolate phosphatase | 2-Phosphoglycolate + H2O → Glycolate + Phosphate | cytosol | 3.1.3.18 | WP_091611263.1 or WP_091629074.1 | -
Glycolate oxidase | Glycolate + Ubiquinone-8 → Glyoxylate + Ubiquinol-8 | cytosol | - | WP_091625405.1 | -
Glycolate oxidase | Glycolate + Menaquinone 8 → Glyoxylate + Menaquinol 8 | cytosol | - | WP_091625405.1 | -
Glycolate oxidase | 2-Demethylmenaquinone 8 + Glycolate → 2-Demethylmenaquinol 8 + Glyoxylate | cytosol | - | WP_091625405.1 | -
Phosphomannomutase | D-Mannose 1-phosphate ⇌ D-Mannose 6-phosphate | cytosol | 5.4.2.8 | WP_091611988.1 or WP_091623807.1 or WP_091624202.1 | -
Mannose 6-phosphate phosphatase | H2O + D-Mannose 6-phosphate → D-Mannose + Phosphate | cytosol | - | WP_091627633.1 | -
Hexokinase (D-mannose:ATP) | ATP + D-Mannose → ADP + H+ + D-Mannose 6-phosphate | cytosol | 2.7.1.7 | WP_091626879.1 | -
Phosphopentomutase 2 (deoxyribose) | 2-Deoxy-D-ribose 1-phosphate ⇌ 2-Deoxy-D-ribose 5-phosphate | cytosol | 5.4.2.7 | - | -
Deoxyribose-phosphate aldolase | 2-Deoxy-D-ribose 5-phosphate → Acetaldehyde + Glyceraldehyde 3-phosphate | cytosol | 4.1.2.4 | WP_091624134.1 | -
L-rhamnose isomerase | L-Rhamnose ⇌ L-Rhamnulose | cytosol | 5.3.1.14 | WP_091615393.1 | -
Rhamnulokinase | ATP + L-Rhamnulose → ADP + H+ + L-Rhamnulose 1-phosphate | cytosol | 2.7.1.5 | WP_091616248.1 | -
Sucrose hydrolyzing enzyme | H2O + Sucrose → D-Fructose + D-Glucose | cytosol | 3.2.1.48 | - | -
Taurine dioxygenase | 2-Oxoglutarate + O2 + Taurine → Aminoacetaldehyde + CO2 + H+ + Sulfite + Succinate | cytosol | 1.14.11.17 | WP_091627170.1 or WP_091628588.1 | -
Uridine hydrolase | H2O + Uridine → D-Ribose + Uracil | cytosol | 3.2.2.3 | WP_091622038.1 | -
3-methyl-2-oxopentanoate dehydrogenase (ferredoxin) | (S)-3-Methyl-2-oxopentanoate + CoA + Ferredoxin (oxidized form 4:2) ⇌ CO2 + H+ + 2-Methylbutanoyl-CoA + Ferredoxin (reduced form 4:2) | cytosol | - | - | -
Xylose isomerase | D-Xylose ⇌ D-Xylulose | cytosol | 5.3.1.5 | WP_091619560.1 | -
Xylulokinase | ATP + D-Xylulose → ADP + H+ + D-Xylulose 5-phosphate | cytosol | 2.7.1.17 | WP_091611004.1 or WP_091617181.1 or WP_091623833.1 | -
Formyl-CoA Transferase | Formyl-CoA + Oxalate ⇌ Formate + Oxalyl-CoA | cytosol | 2.8.3.16 | WP_091614065.1 | -
Oxalyl-CoA decarboxylase | H+ + Oxalyl-CoA → CO2 + Formyl-CoA | cytosol | 4.1.1.8 | - | -
Gamma-glutamyl-gamma aminobutyric acid dehydrogenase | Gamma-glutamyl-gamma-butyraldehyde + H2O + NADP+ ⇌ Gamma-glutamyl-gamma aminobutyric acid + 2 H+ + NADPH | cytosol | 1.2.1.- | WP_091616387.1 or WP_091627773.1 | -
Gamma-glutamyl-gamma-aminobutyric acid hydrolase | Gamma-glutamyl-gamma aminobutyric acid + H2O → 4-Aminobutanoate + L-Glutamate | cytosol | 3.5.1.94 | WP_091619067.1 | -
Gamma glutamyl putrescine synthase | ATP + L-Glutamate + Putrescine → ADP + Gamma-glutamyl-putrescine + H+ + Phosphate | cytosol | 6.3.1.11 | - | -
Gamma glutamyl putrescine oxidase | Gamma-glutamyl-putrescine + H2O + O2 → Gamma-glutamyl-gamma-butyraldehyde + Hydrogen peroxide + Ammonium | cytosol | - | WP_091627494.1 | -

Genes: WP_091617224.1, WP_091618479.1, WP_091614107.1, WP_091615047.1, WP_091626761.1, WP_091628781.1, WP_091612247.1, WP_091626031.1, WP_091620964.1, WP_091626920.1, WP_091625072.1, WP_091618243.1, WP_091622978.1, WP_091627775.1, WP_091620902.1, WP_091623360.1, WP_091612603.1, WP_091616387.1, WP_091620118.1, WP_091620808.1, WP_091624131.1, WP_091625217.1, WP_091627726.1, WP_091627773.1, WP_091620445.1, WP_091627784.1, WP_091615025.1, WP_091613798.1, WP_091618607.1, WP_091621327.1, WP_091611577.1, WP_091613054.1, WP_091618260.1, WP_091618954.1, WP_091629727.1, WP_091622038.1, WP_091617841.1, WP_091627318.1, WP_091629323.1, WP_091615998.1, WP_091624134.1, WP_091617857.1, WP_091620657.1, WP_091615111.1, WP_091617189.1, WP_091614065.1, WP_091613144.1, WP_091614210.1, WP_091625189.1, WP_091617705.1, WP_091616041.1, WP_091623439.1, WP_091625175.1, WP_091619067.1, WP_091627494.1, WP_091625405.1, WP_091624242.1, WP_091619025.1, WP_091626022.1, WP_091627134.1, WP_091626879.1, WP_091617379.1, WP_091617794.1, WP_091613120.1, WP_091628965.1, WP_091614047.1, WP_091619149.1, WP_091623436.1, WP_091629082.1, WP_091615249.1, WP_091626778.1, WP_091614013.1, WP_091615227.1, WP_091618137.1, WP_091622785.1, WP_091623898.1, WP_091621237.1, WP_091611739.1, WP_091616886.1, WP_091611979.1, WP_091618427.1, WP_091622115.1, WP_091615334.1, WP_091622154.1, WP_091611456.1, WP_091624220.1, WP_091624368.1, WP_091627633.1, WP_091627792.1, WP_091627854.1, WP_091622191.1, WP_091623449.1, WP_091626245.1, WP_091622194.1, WP_091611263.1, WP_091629074.1, WP_091611988.1, WP_091623807.1, WP_091624202.1, WP_091623060.1, WP_091624557.1, WP_091613803.1, WP_091617006.1, WP_091613800.1, WP_091615393.1, WP_091616248.1, WP_091627170.1, WP_091628588.1, WP_091617202.1, WP_091617500.1, WP_091614045.1, WP_091620797.1, WP_091617474.1, WP_091617914.1, WP_091618356.1, WP_091618436.1, WP_091621568.1, WP_091621918.1, WP_091627752.1, WP_091619560.1, WP_091611004.1, WP_091617181.1, WP_091623833.1